Oxidative phosphorylation in Spermophilus dauricus

Class: Energy metabolism. Proteins placed by automatic annotation (unreviewed entries).

Member: cytochrome-c oxidase (EC 7.1.1.9). Genes: COI (M1R283)
  4 Fe(II)-[cytochrome c] + O2 + 8 H(+)(in) = 4 Fe(III)-[cytochrome c] + 2 H2O + 4 H(+)(out) [RHEA:11436]
Other members. Genes: ENSSDAG00000000576.1 (A0A8C9NZW4), ENSSDAG00000000686.1 (A0A8C9P0V3), ENSSDAG00000004380.1 (A0A8C9P2U3), ENSSDAG00000003014.1 (A0A8C9P3R1), ENSSDAG00000004041.1 (A0A8C9P894), ENSSDAG00000007408.1 (A0A8C9PGY2), ENSSDAG00000008482.1 (A0A8C9PJL1), ENSSDAG00000009139.1 (A0A8C9PNS9), ENSSDAG00000009843.1 (A0A8C9PQR9), ENSSDAG00000013413.1 (A0A8C9PYD9), ENSSDAG00000014047.1 (A0A8C9Q1L7), ENSSDAG00000017680.1 (A0A8C9Q3V8), ENSSDAG00000016266.1 (A0A8C9Q6P7), ENSSDAG00000016305.1 (A0A8C9Q724), ENSSDAG00000007225.1 (A0A8C9UM76), ENSSDAG00000013238.1 (A0A8C9UQD9), ENSSDAG00000022093.1 (A0A8C9UVQ3)
